Lysine metabolism in Mycobacterium avium 104
Subsystem of AGORA2 Mycobacterium avium 104, a genome-scale metabolic model of Mycobacterium avium 104, version 2.01. It holds 16 reactions and 28 genes.
Reactions are grouped by the subsystem they have in other AGORA2 strains.

1. Lysine biosynthesis AAA pathway 2/AcetylCoA to Lysine (ACCOALYS2)
   N2-Acetyl-L-aminoadipyl-delta-phosphate + NADPH -> N2-Acetyl-L-aminoadipate semialdehyde + NADP+ + phosphate  (cytoplasm)
   Genes: MAV_RS01895 or WP_011723527.1

2. N2-(D-1-carboxylethyl)-L-lysine:NADP+ oxidoreductase (L-lysine-forming) (CELYSOR)
   H2O + Lysopine + NADP+ <-> H+ + L-lysine + NADPH + Pyruvate  (cytoplasm)
   Genes: MAV_RS22340 or WP_011726174.1

3. lysine decarboxylase (LYSDC), EC 4.1.1.18
   H+ + L-lysine -> 1,5-Diaminopentane + CO2  (cytoplasm)
   Genes: MAV_RS09700

4. L-lysine:oxygen 6-oxidoreductase (deaminating) (LYSOR)
   H2O + L-lysine + O2 -> L-allysine + Hydrogen peroxide + Ammonium  (cytoplasm)
   Genes: MAV_RS13330

5. Lysine racemase (LYSR)
   L-lysine <-> D-lysine  (cytoplasm)
   Genes: MAV_RS04695 or MAV_RS12885

6. D-2,6-Diaminohexanoic acid 5,6-aminomutase (DAHAM)
   D-lysine <-> 2,5-Diaminohexanoate  (cytoplasm)
   Genes: WP_009979274.1

7. dihydrodipicolinate synthase (DHDPS), EC 4.3.3.7
   L-Aspartate 4-semialdehyde + Pyruvate -> 2,3-Dihydrodipicolinate + 2 H2O + H+  (cytoplasm)

8. dihydrodipicolinate reductase (NADPH) (DHDPRy), EC 1.3.1.26
   2,3-Dihydrodipicolinate + H+ + NADPH -> NADP+ + 2,3,4,5-Tetrahydrodipicolinate  (cytoplasm)
   Genes: WP_011723514.1 or WP_009976011.1 or WP_011724805.1 or WP_011723504.1 or WP_033710411.1 or WP_009976430.1 or WP_011725602.1 or WP_011724369.1

9. 2,3,4,5-Tetrahydrodipicolinate:NAD+ oxidoreductase (THDPOR)
   NAD+ + 2,3,4,5-Tetrahydrodipicolinate <-> 2,3-Dihydrodipicolinate + H+ + NADH  (cytoplasm)
   Genes: WP_033710411.1 or WP_011725602.1 or WP_009976430.1 or WP_011723504.1 or WP_011724369.1 or WP_009976011.1 or WP_011723514.1 or WP_011724805.1

10. tetrahydrodipicolinate succinylase (THDPS), EC 2.3.1.117
   H2O + Succinyl-CoA + 2,3,4,5-Tetrahydrodipicolinate -> CoA + N-Succinyl-2-L-amino-6-oxoheptanedioate  (cytoplasm)
   Genes: MAV_RS06450 or WP_003875497.1 or WP_003875497.1 or MAV_RS06450

11. succinyldiaminopimelate transaminase (SDPTA), EC 2.6.1.17
   2-Oxoglutarate + N-Succinyl-LL-2,6-diaminoheptanedioate <-> L-glutamate + N-Succinyl-2-L-amino-6-oxoheptanedioate  (cytoplasm)
   Genes: WP_011724069.1

12. L-2-Amino-6-oxopimelate conversion to 2,3,4,5-Tetrahydrodipicolinate (spontaneous) (L2A6ODs)
   L-2-Amino-6-oxopimelate -> H2O + H+ + 2,3,4,5-Tetrahydrodipicolinate  (cytoplasm)

13. succinyl-diaminopimelate desuccinylase (SDPDS), EC 3.5.1.18
   H2O + N-Succinyl-LL-2,6-diaminoheptanedioate -> LL-2,6-Diaminoheptanedioate + Succinate  (cytoplasm)
   Genes: MAV_RS06465

14. diaminopimelate epimerase (DAPE), EC 5.1.1.7
   LL-2,6-Diaminoheptanedioate <-> meso-2,6-Diaminoheptanedioate  (cytoplasm)
   Genes: MAV_RS17330 or WP_011725573.1

15. diaminopimelate decarboxylase (DAPDC), EC 4.1.1.20
   meso-2,6-Diaminoheptanedioate + H+ -> CO2 + L-lysine  (cytoplasm)
   Genes: WP_009975288.1 or WP_011724196.1 or MAV_RS07210 or MAV_RS05545

16. rxn01421 (r0396)
   2-oxoadipate(2-) + NAD+ + Ammonium <-> 2-aminomuconate(2-) + H2O + H+ + NADH  (cytoplasm)
   Genes: WP_009975529.1